A KEGG organism pathway
Organism: Fusarium keratoplasticum (Eukaryotes > Fungi > Ascomycetes > Sordariomycetes)
Derived from the reference map by orthology, which does not show that the pathway is active here.

Reaction sequence 1
Step 1: Pimeloyl-[acyl-carrier protein] => 8-Amino-7-oxononanoate. Pimeloyl-[acyl-carrier protein] + L-Alanine <=> 8-Amino-7-oxononanoate + Acyl-carrier protein + CO2 (R10124, EC 2.3.1.47). Catalysed by 8-amino-7-oxononanoate synthase: NCS57_00804900, NCS57_00988300.
Step 2: New starting compound: Pimeloyl-CoA => 8-Amino-7-oxononanoate. Pimeloyl-CoA + L-Alanine <=> 8-Amino-7-oxononanoate + CoA + CO2 (R03210, EC 2.3.1.47). Catalysed by 8-amino-7-oxononanoate synthase: NCS57_00804900, NCS57_00988300.
Step 3: 8-Amino-7-oxononanoate => 7,8-Diaminononanoate. S-Adenosyl-L-methionine + 8-Amino-7-oxononanoate <=> S-Adenosyl-4-methylthio-2-oxobutanoate + 7,8-Diaminononanoate (R03231, EC 2.6.1.62). Catalysed by bifunctional dethiobiotin synthetase / spermidine---8-amino-7-oxononanoate transaminase: NCS57_00988200.
Step 4: 7,8-Diaminononanoate => Dethiobiotin. ATP + 7,8-Diaminononanoate + CO2 <=> ADP + Orthophosphate + Dethiobiotin (R03182, EC 6.3.3.3). Catalysed by bifunctional dethiobiotin synthetase / spermidine---8-amino-7-oxononanoate transaminase: NCS57_00988200.
Step 5: Dethiobiotin => Biotin. Dethiobiotin + Sulfur donor + 2 S-Adenosyl-L-methionine + 2 e- + 2 H+ <=> Biotin + 2 L-Methionine + 2 5'-Deoxyadenosine (R01078, EC 2.8.1.6). Catalysed by biotin synthase: NCS57_00161500.

Further reactions
* Malonyl-[acp] methyl ester => 3-Ketoglutaryl-[acp] methyl ester. Malonyl-[acp] methyl ester + Malonyl-[acyl-carrier protein] <=> 3-Ketoglutaryl-[acp] methyl ester + CO2 + Acyl-carrier protein (R10115, EC 2.3.1.179). Catalysed by 3-oxoacyl-[acyl-carrier-protein] synthase II: NCS57_00628100.
* 3-Ketoglutaryl-[acp] methyl ester => 3-Hydroxyglutaryl-[acp] methyl ester. 3-Ketoglutaryl-[acp] methyl ester + NADPH + H+ <=> 3-Hydroxyglutaryl-[acp] methyl ester + NADP+ (R10116, EC 1.1.1.100). Catalysed by 3-oxoacyl-[acyl-carrier protein] reductase: NCS57_00823400, NCS57_01083000, NCS57_01222300, NCS57_01387300, NCS57_01439500.
* Glutaryl-[acp] methyl ester => 3-Ketopimeloyl-[acp] methyl ester. Glutaryl-[acp] methyl ester + Malonyl-[acyl-carrier protein] <=> 3-Ketopimeloyl-[acp] methyl ester + CO2 + Acyl-carrier protein (R10119, EC 2.3.1.179). Catalysed by 3-oxoacyl-[acyl-carrier-protein] synthase II: NCS57_00628100.
* 3-Ketopimeloyl-[acp] methyl ester => 3-Hydroxypimeloyl-[acp] methyl ester. 3-Ketopimeloyl-[acp] methyl ester + NADPH + H+ <=> 3-Hydroxypimeloyl-[acp] methyl ester + NADP+ (R10120, EC 1.1.1.100). Catalysed by 3-oxoacyl-[acyl-carrier protein] reductase: NCS57_00823400, NCS57_01083000, NCS57_01222300, NCS57_01387300, NCS57_01439500.
* 8-Amino-7-(carboxyamino)nonanoate => Dethiobiotin. 8-Amino-7-(carboxyamino)nonanoate + ATP <=> Dethiobiotin + ADP + Orthophosphate (R12934, EC 6.3.3.3). Catalysed by bifunctional dethiobiotin synthetase / spermidine---8-amino-7-oxononanoate transaminase: NCS57_00988200.
* 8-Amino-7-oxononanoate => 7,8-Diaminononanoate. Spermidine + 8-Amino-7-oxononanoate <=> N-(3-Aminopropyl)-4-aminobutanal + 7,8-Diaminononanoate (R13517, EC 2.6.1.127). Catalysed by bifunctional dethiobiotin synthetase / spermidine---8-amino-7-oxononanoate transaminase: NCS57_00988200.
* Biotin => Biotinyl-5'-AMP. ATP + Biotin <=> Diphosphate + Biotinyl-5'-AMP (R01074, EC 6.3.4.10, 6.3.4.11, 6.3.4.15, 6.3.4.9). Catalysed by biotin---protein ligase: NCS57_00375400.
* Biotinyl-5'-AMP => Holo-[carboxylase]. Biotinyl-5'-AMP + Apo-[carboxylase] <=> AMP + Holo-[carboxylase] (R05145, EC 6.3.4.10, 6.3.4.11, 6.3.4.15, 6.3.4.9). Catalysed by biotin---protein ligase: NCS57_00375400.

The pathway described above: Biotin metabolism - Fusarium keratoplasticum
KEGG pathway fkr00780
Class: Metabolism > Metabolism of cofactors and vitamins

Modules complete in this genome
* Biotin biosynthesis, pimeloyl-ACP/CoA => biotin (M00123)
